A KEGG organism pathway
Organism: Paracoccus suum (Prokaryotes > Bacteria > Alphaproteobacteria > Paracoccus)
Derived from the reference map by orthology, which does not show that the pathway is active here.
Only part of this genome's gene assignments is listed here.

## Reactions
- Palmitoyl-CoA => Hexadecanoic acid. Palmitoyl-CoA + H2O <=> CoA + Hexadecanoic acid (R01274, EC 3.1.2.2, 3.1.2.-). Catalysed by acyl-CoA thioesterase I: DRW48_01010.

Name of this pathway: Biosynthesis of unsaturated fatty acids - Paracoccus suum
KEGG pathway pars01040
Class: Metabolism > Lipid metabolism
